Gut microbiome atlas model msp_0665: Porphyrin and chlorophyll metabolism
Organism: Clostridiales Family XIII bacterium CIM:MAG 1057 (metagenomic species pangenome msp_0665)
9 reactions.
The model file names no subsystems; reactions are grouped by the subsystem or pathway that their identifiers have in BiGG, VMH, KEGG or MetaCyc, so a group may be only a fragment of its pathway.

1. 5-Aminolevulinate hydro-lyase(adding 5-aminolevulinate and (rxn00029), EC 4.2.1.24
   2 5-Aminolevulinate -> 2 H2O + H+ + Porphobilinogen  (cytosol)

2. Porphobilinogen ammonia-lyase (polymerizing) (rxn00060), EC 2.5.1.61, 4.3.1.8
   H2O + 4 Porphobilinogen -> 4 NH3 + Hydroxymethylbilane  (cytosol)

3. Hydroxymethylbilane hydro-lyase(cyclizing) (rxn02264), EC 4.2.1.75
   Hydroxymethylbilane <-> H2O + UroporphyrinogenIII  (cytosol)

4. Protoporphyrin ferro-lyase (rxn00224), EC 4.99.1.1
   Protoporphyrin + Fe2+ -> Heme + 2 H+  (cytosol)

5. (S)-4-Amino-5-oxopentanoate 4,5-aminomutase (rxn01629), EC 5.4.3.8
   5-Aminolevulinate <-> L-Glutamate1-semialdehyde  (cytosol)

6. L-glutamate-semialdehyde: NADP+ (rxn06591), EC 1.2.1.70
   NADPH + H+ + L-Glutamyl-tRNA-Glu <-> NADP + L-Glutamate1-semialdehyde + tRNA-Glu  (cytosol)

7. L-Glutamate:tRNA(Glu) ligase (AMP-forming) (rxn06937), EC 6.1.1.17, 6.1.1.24
   ATP + L-Glutamate + H+ + tRNA-Glu -> PPi + AMP + L-Glutamyl-tRNA-Glu  (cytosol)

8. alpha-ribazole 5-phosphate phosphatase (rxn03150), EC 3.1.3.73
   H2O + alpha-Ribazole 5'-phosphate -> Phosphate + H+ + alpha-Ribazole  (cytosol)

9. coproporphyrinogen-III:S-adenosyl-L-methionine (rxn04704), EC 1.3.99.22
   2 S-Adenosyl-L-methionine + CoproporphyrinogenIII <-> 2 CO2 + 2 L-Methionine + ProtoporphyrinogenIX + 2 5'-Deoxyadenosine  (cytosol)